Organism: Dongibacter bovis. Proteins placed by automatic annotation (unreviewed entries).

Member: phosphatidylglycerol--prolipoprotein diacylglyceryl transferase (EC 2.5.1.145). Genes: lgt (HF878_02015, A0A848B2Y4)
  L-cysteinyl-[prolipoprotein] + a 1,2-diacyl-sn-glycero-3-phospho-(1'-sn-glycerol) = an S-1,2-diacyl-sn-glyceryl-L-cysteinyl-[prolipoprotein] + sn-glycerol 1-phosphate + H(+) [RHEA:56712]

Pathway: lipoprotein biosynthesis (diacylglyceryl transfer) (protein modification) in Dongibacter bovis.
